Ndufaf6
Organism: Rattus norvegicus (translated from human by orthology)
Identifier: D3ZN43
Protein name: NADH dehydrogenase (ubiquinone) complex I, assembly factor 6

Regulation collected from pathway and interaction resources:
1. Foxa1 regulates transcription of Ndufaf6 [PAZAR, ReMap, DoRothEA confidence B; PMID 21572391]
2. Foxp3 regulates transcription of Ndufaf6 [HTRIdb; PMID 20554955]